Organism: Pantoea vagans. Proteins placed by automatic annotation (unreviewed entries).

Sub-pathway: D-alanine from L-alanine
Step 1 of 1: alanine racemase (EC 5.1.1.1). Genes: LK04_07915 (A0A0U3UQY9)
  L-alanine = D-alanine [RHEA:20249]

Pathway: D-alanine biosynthesis (amino-acid biosynthesis) in Pantoea vagans.
